Organism: Aquilegia oxysepala
Source: MapMan bin assignment (PLAZA 5.0)

Uridine/cytidine kinase (3):
Aqoxy4G02309, Aqoxy5G03713, Aqoxy7G00121

Uracil phosphoribosyltransferase (1):
Aqoxy2G02353

MapMan bin: Nucleotide metabolism > pyrimidines > salvage pathway
Identifier: 6.2.2
Parent bin: Nucleotide metabolism > pyrimidines
Child terms with annotated genes: Nucleotide metabolism > pyrimidines > salvage pathway > uridine/cytidine kinase (UCK) (3); Nucleotide metabolism > pyrimidines > salvage pathway > uracil phosphoribosyltransferase (UPP) (1)
